Aminoacyl-tRNA biosynthesis - Methanosarcina acetivorans
KEGG pathway mac00970
Organism: Methanosarcina acetivorans (Prokaryotes > Archaea > Methanobacteriota > Methanosarcina)
Genes are placed on KEGG's reference pathway by orthology. The organism may not use every step.
Class: Genetic Information Processing > Translation

## Reactions
* L-Tyrosine => L-Tyrosyl-tRNA(Tyr). ATP + L-Tyrosine + tRNA(Tyr) <=> AMP + Diphosphate + L-Tyrosyl-tRNA(Tyr) (R02918, EC 6.1.1.1). Catalysed by tyrosyl-tRNA synthetase: tyrS (MA_0815).
* L-Alanine => L-Alanyl-tRNA. ATP + L-Alanine + tRNA(Ala) <=> AMP + Diphosphate + L-Alanyl-tRNA (R03038, EC 6.1.1.7). Catalysed by alanyl-tRNA synthetase: alaS (MA_0194).
* L-Arginine => L-Arginyl-tRNA(Arg). ATP + L-Arginine + tRNA(Arg) <=> AMP + Diphosphate + L-Arginyl-tRNA(Arg) (R03646, EC 6.1.1.19). Catalysed by arginyl-tRNA synthetase: argS (MA_0043).
* L-Aspartate => L-Aspartyl-tRNA(Asn). ATP + L-Aspartate + tRNA(Asn) <=> AMP + Diphosphate + L-Aspartyl-tRNA(Asn) (R03647, EC 6.1.1.23). Catalysed by nondiscriminating aspartyl-tRNA synthetase: aspS (MA_1684).
* L-Asparaginyl-tRNA(Asn) => L-Aspartyl-tRNA(Asn). L-Asparaginyl-tRNA(Asn) + L-Glutamate + Orthophosphate + ADP <=> L-Aspartyl-tRNA(Asn) + L-Glutamine + ATP + H2O (R04212, EC 6.3.5.6). Catalysed by aspartyl-tRNA(Asn)/glutamyl-tRNA(Gln) amidotransferase subunit A: gatA (MA_4523); aspartyl-tRNA(Asn)/glutamyl-tRNA(Gln) amidotransferase subunit B: gatB (MA_4524); aspartyl-tRNA(Asn)/glutamyl-tRNA(Gln) amidotransferase subunit C: gatC (MA_4522).
* L-Cysteine => L-Cysteinyl-tRNA(Cys). ATP + L-Cysteine + tRNA(Cys) <=> AMP + Diphosphate + L-Cysteinyl-tRNA(Cys) (R03650, EC 6.1.1.16). Catalysed by cysteinyl-tRNA synthetase: cysS (MA_0749).
* Glutaminyl-tRNA => L-Glutamyl-tRNA(Gln). Glutaminyl-tRNA + L-Glutamate + Orthophosphate + ADP <=> L-Glutamyl-tRNA(Gln) + L-Glutamine + ATP + H2O (R03905, EC 6.3.5.7). Catalysed by aspartyl-tRNA(Asn)/glutamyl-tRNA(Gln) amidotransferase subunit A: gatA; aspartyl-tRNA(Asn)/glutamyl-tRNA(Gln) amidotransferase subunit B: gatB; aspartyl-tRNA(Asn)/glutamyl-tRNA(Gln) amidotransferase subunit C: gatC; glutamyl-tRNA(Gln) amidotransferase subunit E: MA_2862; glutamyl-tRNA(Gln) amidotransferase subunit D: ansA (MA_1317).
* Glycine => Glycyl-tRNA(Gly). ATP + Glycine + tRNA(Gly) <=> AMP + Diphosphate + Glycyl-tRNA(Gly) (R03654, EC 6.1.1.14). Catalysed by glycyl-tRNA synthetase: glyS (MA_0097).
* L-Histidine => L-Histidyl-tRNA(His). ATP + L-Histidine + tRNA(His) <=> AMP + Diphosphate + L-Histidyl-tRNA(His) (R03655, EC 6.1.1.21). Catalysed by histidyl-tRNA synthetase: hisS (MA_0943).
* L-Isoleucine => L-Isoleucyl-tRNA(Ile). ATP + L-Isoleucine + tRNA(Ile) <=> AMP + Diphosphate + L-Isoleucyl-tRNA(Ile) (R03656, EC 6.1.1.5). Catalysed by isoleucyl-tRNA synthetase: ileS (MA_2431).
* L-Leucine => L-Leucyl-tRNA. ATP + L-Leucine + tRNA(Leu) <=> AMP + Diphosphate + L-Leucyl-tRNA (R03657, EC 6.1.1.4). Catalysed by leucyl-tRNA synthetase: leuS (MA_1611).
* L-Lysine => L-Lysyl-tRNA. ATP + L-Lysine + tRNA(Lys) <=> AMP + Diphosphate + L-Lysyl-tRNA (R03658, EC 6.1.1.6). Catalysed by lysyl-tRNA synthetase, class I: lysK (MA_0534); lysyl-tRNA synthetase, class II: lysS (MA_0760).
* L-Methionine => L-Methionyl-tRNA. ATP + L-Methionine + tRNA(Met) <=> AMP + Diphosphate + L-Methionyl-tRNA (R03659, EC 6.1.1.10). Catalysed by methionyl-tRNA synthetase: metG (MA_4046).
* L-Phenylalanine => L-Phenylalanyl-tRNA(Phe). ATP + L-Phenylalanine + tRNA(Phe) <=> AMP + Diphosphate + L-Phenylalanyl-tRNA(Phe) (R03660, EC 6.1.1.20). Catalysed by phenylalanyl-tRNA synthetase alpha chain: pheS (MA_0171); phenylalanyl-tRNA synthetase beta chain: pheT (MA_1956).
* L-Proline => L-Prolyl-tRNA(Pro). ATP + L-Proline + tRNA(Pro) <=> AMP + Diphosphate + L-Prolyl-tRNA(Pro) (R03661, EC 6.1.1.15). Catalysed by prolyl-tRNA synthetase: proS (MA_3886).
* L-Serine => L-Seryl-tRNA(Ser). ATP + L-Serine + tRNA(Ser) <=> AMP + Diphosphate + L-Seryl-tRNA(Ser) (R03662, EC 6.1.1.11). Catalysed by seryl-tRNA synthetase: serS (MA_4048).
* L-Threonine => L-Threonyl-tRNA(Thr). ATP + L-Threonine + tRNA(Thr) <=> AMP + Diphosphate + L-Threonyl-tRNA(Thr) (R03663, EC 6.1.1.3). Catalysed by threonyl-tRNA synthetase: thrS (MA_2896).
* L-Tryptophan => L-Tryptophanyl-tRNA(Trp). ATP + L-Tryptophan + tRNA(Trp) <=> AMP + Diphosphate + L-Tryptophanyl-tRNA(Trp) (R03664, EC 6.1.1.2). Catalysed by tryptophanyl-tRNA synthetase: trpS (MA_0172).
* L-Valine => L-Valyl-tRNA(Val). ATP + L-Valine + tRNA(Val) <=> AMP + Diphosphate + L-Valyl-tRNA(Val) (R03665, EC 6.1.1.9). Catalysed by valyl-tRNA synthetase: valS (MA_3052).
* L-Aspartate => L-Aspartyl-tRNA(Asp). tRNA(Asp) + L-Aspartate + ATP <=> L-Aspartyl-tRNA(Asp) + Diphosphate + AMP (R05577, EC 6.1.1.23). Catalysed by nondiscriminating aspartyl-tRNA synthetase: aspS.
* L-Glutamate => L-Glutamyl-tRNA(Glu). tRNA(Glu) + L-Glutamate + ATP <=> L-Glutamyl-tRNA(Glu) + Diphosphate + AMP (R05578, EC 6.1.1.17). Catalysed by glutamyl-tRNA synthetase: gltX (MA_0587).
* L-Serine => L-Seryl-tRNA(Sec). ATP + L-Serine + tRNA(Sec) <=> AMP + Diphosphate + L-Seryl-tRNA(Sec) (R08218, EC 6.1.1.11). Catalysed by seryl-tRNA synthetase: serS.
* O-Phospho-L-serine => O-Phosphoseryl-tRNA(Cys). O-Phospho-L-serine + tRNA(Cys) + ATP <=> O-Phosphoseryl-tRNA(Cys) + Diphosphate + AMP (R08576, EC 6.1.1.27). Catalysed by O-phosphoseryl-tRNA synthetase: pheRS (MA_0090).
* O-Phosphoseryl-tRNA(Cys) => L-Cysteinyl-tRNA(Cys). O-Phosphoseryl-tRNA(Cys) + Hydrogen sulfide <=> L-Cysteinyl-tRNA(Cys) + Orthophosphate (R08577, EC 2.5.1.73). Catalysed by Sep-tRNA:Cys-tRNA synthetase: MA_0722.
* L-Pyrrolysine => L-Pyrrolysyl-tRNA(Pyl). ATP + L-Pyrrolysine + tRNA(Pyl) <=> AMP + Diphosphate + L-Pyrrolysyl-tRNA(Pyl) (R08578, EC 6.1.1.26). Catalysed by pyrrolysyl-tRNA synthetase: MA_0155.
